Lipoprotein biosynthesis (diacylglyceryl transfer) in Microbacterium terrae

Class: Protein modification. Proteins placed by automatic annotation (unreviewed entries).

Member: phosphatidylglycerol--prolipoprotein diacylglyceryl transferase (EC 2.5.1.145). Genes: lgt_3 (RS81_02996, A0A0M2GWP9)
  L-cysteinyl-[prolipoprotein] + a 1,2-diacyl-sn-glycero-3-phospho-(1'-sn-glycerol) = an S-1,2-diacyl-sn-glyceryl-L-cysteinyl-[prolipoprotein] + sn-glycerol 1-phosphate + H(+) [RHEA:56712]
